AGORA2 Paeniclostridium sordellii SSCC37615: Butanoate metabolism
Organism: Paeniclostridium sordellii SSCC37615
7 reactions and 5 genes.
Reactions are grouped by the subsystem they have in other AGORA2 strains.

reaction | equation | compartment | EC | gene rule | PMID
3HBCOAE: (S)-3-Hydroxybutanoyl-coa[c] 3-epimerase | (S)-3-hydroxybutanoyl-CoA(4-) <=> (R)-3-hydroxybutanoyl-CoA(4-) | cytoplasm | 5.1.2.3 | - | -
ACOAD1i: acyl-CoA dehydrogenase (butanoyl-CoA) | crotonoyl-CoA(4-) + H+ + NADH => Butanoyl-CoA + NAD+ | cytoplasm | - | Paeniclostridium_sordellii_SSCC37615__.RAST.CDS.2964 | -
BTCOADH: Conversion of crotonoyl-CoA to butyryl-CoA by Bcd-Etf complex | crotonoyl-CoA(4-) + Oxidized ferredoxin + 2 H+ + 2 NADH <=> Butanoyl-CoA + Reduced ferredoxin + 2 NAD+ | cytoplasm | - | - | -
PBUTT: Phosphate butyryltransferase (EC 2.3.1.19) | Butanoyl-CoA + phosphate <=> Butanoyl phosphate + CoA | cytoplasm | 2.3.1.19 | Paeniclostridium_sordellii_SSCC37615__.RAST.CDS.2995 or Paeniclostridium_sordellii_SSCC37615__.RAST.CDS.2912 | -
BUTKr: Butyrate kinase, reversible | ATP + Butyrate <=> ADP + Butanoyl phosphate | cytoplasm | 2.7.2.7 | Paeniclostridium_sordellii_SSCC37615__.RAST.CDS.2996 or Paeniclostridium_sordellii_SSCC37615__.RAST.CDS.2399 | -
FDNADOX_H: Ferredoxin:NAD oxidoreductase, generating a proton motive force | Reduced ferredoxin [cytoplasm] + NAD+ [cytoplasm] <=> Oxidized ferredoxin [cytoplasm] + H+ [extracellular] + NADH [cytoplasm] | several | 1.18.1.3 | - | -
HMGL: Hydroxymethylglutaryl-CoA lyase | Hydroxymethylglutaryl-CoA => Acetoacetate + Acetyl-CoA | cytoplasm | 4.1.3.4 | - | -

Genes: Paeniclostridium_sordellii_SSCC37615__.RAST.CDS.2964, Paeniclostridium_sordellii_SSCC37615__.RAST.CDS.2996, Paeniclostridium_sordellii_SSCC37615__.RAST.CDS.2399, Paeniclostridium_sordellii_SSCC37615__.RAST.CDS.2995, Paeniclostridium_sordellii_SSCC37615__.RAST.CDS.2912